Prephenate biosynthesis in Agarivorans albus MKT 106

Class: Metabolic intermediate biosynthesis. Proteins placed by automatic annotation (unreviewed entries).

Other members. Genes: AALB_0655 (R9PGS5)
